Organism: Rubneribacter badeniensis. Proteins placed by automatic annotation (unreviewed entries).

Sub-pathway: L-seryl-tRNA(Sec) from L-serine and tRNA(Sec)
Step 1 of 1: serine--tRNA ligase (EC 6.1.1.11). Genes: serS (C2L80_04005, A0A2K2U6U9)
  tRNA(Ser) + L-serine + ATP = L-seryl-tRNA(Ser) + AMP + diphosphate + H(+) [RHEA:12292]
  tRNA(Sec) + L-serine + ATP = L-seryl-tRNA(Sec) + AMP + diphosphate + H(+) [RHEA:42580]

Sub-pathway: selenocysteinyl-tRNA(Sec) from L-seryl-tRNA(Sec) (bacterial route)
Step 1 of 1: L-seryl-tRNA(Sec) selenium transferase (EC 2.9.1.1). Genes: selA (C2L80_09405, A0A2K2U3N5)
  L-seryl-tRNA(Sec) + selenophosphate + H(+) = L-selenocysteinyl-tRNA(Sec) + phosphate [RHEA:22728]

Pathway: selenocysteinyl-tRNA(Sec) biosynthesis (aminoacyl-trna biosynthesis) in Rubneribacter badeniensis.
